Dimethylallyl diphosphate biosynthesis in Acidocella aminolytica 101 = DSM 11237

Class: Isoprenoid biosynthesis. Proteins placed by automatic annotation (unreviewed entries).

Sub-pathway: dimethylallyl diphosphate from (2E)-4-hydroxy-3-methylbutenyl diphosphate
Step 1 of 1: 4-hydroxy-3-methylbut-2-enyl diphosphate reductase (EC 1.17.7.4). Genes: ispH (Aam_020_116, A0A0D6PCG7)
  isopentenyl diphosphate + 2 oxidized [2Fe-2S]-[ferredoxin] + H2O = (2E)-4-hydroxy-3-methylbut-2-enyl diphosphate + 2 reduced [2Fe-2S]-[ferredoxin] + 2 H(+) [RHEA:24488]
  dimethylallyl diphosphate + 2 oxidized [2Fe-2S]-[ferredoxin] + H2O = (2E)-4-hydroxy-3-methylbut-2-enyl diphosphate + 2 reduced [2Fe-2S]-[ferredoxin] + 2 H(+) [RHEA:24825]
